Phosphatidylethanolamine biosynthesis in Pseudomonas cerasi

Class: Phospholipid metabolism. Proteins placed by automatic annotation (unreviewed entries).

Sub-pathway: phosphatidylethanolamine from CDP-diacylglycerol
Step 2 of 2: phosphatidylserine decarboxylase (EC 4.1.1.65). Genes: psd (PL963_04780, A0A193SWG1)
  a 1,2-diacyl-sn-glycero-3-phospho-L-serine + H(+) = a 1,2-diacyl-sn-glycero-3-phosphoethanolamine + CO2 [RHEA:20828]
